Organism: Arabidopsis halleri

Inferred computationally, by protein orthology, from the curated rice pathway; names of forms and residue numbers follow that pathway's proteins.

Steps in order:

Step 1: Folatepolyglutamate(n)
Inputs: a folylpolyglutamate(n+1)
Outputs: L-Glu + a folylpolyglutamate(n)
Location: cytosol
Catalyst: g01427, gamma-glutamyl-peptidase activity (EC 3.4.19.9)
Where:
  L-Glu = L-glutamate(1-)
Followed by: step 2

Step 2: a folylpolyglutamate(n)+L-glutamate+ATP->a folylpolyglutamate(n+1)+phosphate+ADP
Inputs: a folylpolyglutamate(n) + L-Glu + ATP
Outputs: a folylpolyglutamate(n+1) + Pi + ADP
Location: cytosol
Catalyst: Homologues of folylpolyglutamate synthetase (LOC_OS10G35940.1), tetrahydrofolylpolyglutamate synthase activity (EC 6.3.2.17)
Where:
  Homologues of folylpolyglutamate synthetase (LOC_OS10G35940.1) = any of g05900, g11594, g15520
Followed by: step 1

Genes (4): g01427, g05900, g11594, g15520

These steps make up the pathway: Folate polyglutamylation II
Plant Reactome R-AHA-1119484; GO: tetrahydrofolylpolyglutamate biosynthetic process (GO:0046901)

Parent pathway: Cofactor biosyntheses